Lysine degradation - Ideonella dechloratans
KEGG pathway idc00310
Organism: Ideonella dechloratans (Prokaryotes > Bacteria > Betaproteobacteria > Ideonella)
Projected from a reference pathway through KEGG orthologs, so not all of it need apply to this organism.
Class: Metabolism > Amino acid metabolism

Reactions:
5-Aminopentanoate <=> 5-Oxopentanoate. 5-Aminopentanoate + 2-Oxoglutarate <=> 5-Oxopentanoate + L-Glutamate (R02274, EC 2.6.1.48). Catalysed by 5-aminovalerate/4-aminobutyrate aminotransferase: gabT (LRM40_08260).
5-Oxopentanoate <=> Glutarate. 5-Oxopentanoate + NAD+ + H2O <=> Glutarate + NADH + H+ (R02401, EC 1.2.1.20). Catalysed by succinate-semialdehyde dehydrogenase / glutarate-semialdehyde dehydrogenase: LRM40_08230.
Glutarate => Glutaryl-CoA. Glutarate + Succinyl-CoA <=> Glutaryl-CoA + Succinate (R13035, EC 2.8.3.-). Catalysed by glutaryl-CoA transferase: LRM40_07625.
Glutaryl-CoA => Crotonoyl-CoA. Glutaryl-CoA + Electron-transferring flavoprotein <=> Crotonoyl-CoA + Reduced electron-transferring flavoprotein + CO2 (R02488, EC 1.3.8.6). Catalysed by glutaryl-CoA dehydrogenase: LRM40_07630.
Crotonoyl-CoA => (S)-3-Hydroxybutanoyl-CoA. (S)-3-Hydroxybutanoyl-CoA <=> Crotonoyl-CoA + H2O (R03026, EC 4.2.1.17). Catalysed by enoyl-CoA hydratase: LRM40_05235.
Acetoacetyl-CoA => Acetyl-CoA. 2 Acetyl-CoA <=> CoA + Acetoacetyl-CoA (R00238, EC 2.3.1.9). Catalysed by acetyl-CoA C-acetyltransferase: LRM40_02990.
[Dihydrolipoyllysine-residue succinyltransferase] S-glutaryldihydrolipoyllysine => Glutaryl-CoA. Glutaryl-CoA + Enzyme N6-(dihydrolipoyl)lysine <=> CoA + [Dihydrolipoyllysine-residue succinyltransferase] S-glutaryldihydrolipoyllysine (R02571, EC 2.3.1.61). Catalysed by 2-oxoglutarate dehydrogenase E2 component (dihydrolipoamide succinyltransferase): odhB (LRM40_11180).
Enzyme N6-(dihydrolipoyl)lysine => Enzyme N6-(lipoyl)lysine. Enzyme N6-(dihydrolipoyl)lysine + NAD+ <=> Enzyme N6-(lipoyl)lysine + NADH + H+ (R07618, EC 1.8.1.4). Catalysed by dihydrolipoyl dehydrogenase: lpdA (LRM40_09220), lpdA (LRM40_11175).
D-Lysine <=> 6-Amino-2-oxohexanoate. D-Lysine + 2-Oxo acid <=> 6-Amino-2-oxohexanoate + D-Amino acid (R02851, EC 2.6.1.21). Catalysed by D-alanine transaminase: LRM40_02420.
